AGORA2 Schaalia hyovaginalis BSM 389 WT 23D: NAD metabolism
Organism: Schaalia hyovaginalis BSM 389 WT 23D
14 reactions and 14 genes.

1. NAD diphosphatase (NADDP), EC 3.6.1.22, 3.6.1.9
   H2O + NAD+ → AMP + 2 H+ + NMN  (cytosol)
   Genes: Schaalia_hyovaginalis_BSM_389_WT_23D.RAST.CDS.1083

2. NAD Kinase (NADK), EC 2.7.1.23
   ATP + NAD+ → ADP + H+ + NADP+  (cytosol)
   Genes: Schaalia_hyovaginalis_BSM_389_WT_23D.RAST.CDS.1590

3. NAD kinase (dTTP) (NADK2), EC 2.7.1.23
   dTTP + NAD+ → dTDP + H+ + NADP+  (cytosol)
   Genes: Schaalia_hyovaginalis_BSM_389_WT_23D.RAST.CDS.1590

4. Purine-Nucleoside Phosphorylase (PNP), EC 2.4.2.-, 2.4.2.1
   phosphate + N-Ribosylnicotinamide ⇌ H+ + Nicotinamide + alpha-D-Ribose 1-phosphate  (cytosol)
   Genes: Schaalia_hyovaginalis_BSM_389_WT_23D.RAST.CDS.1157 or Schaalia_hyovaginalis_BSM_389_WT_23D.RAST.CDS.1666 or Schaalia_hyovaginalis_BSM_389_WT_23D.RAST.CDS.929

5. nicotinamidase (NNAM), EC 3.5.1.19
   H2O + Nicotinamide → Nicotinate + Ammonium  (cytosol)
   Genes: Schaalia_hyovaginalis_BSM_389_WT_23D.RAST.CDS.1600

6. NAPRTase (NAPRT), EC 2.4.2.11
   H+ + Nicotinate + 5-Phospho-alpha-D-ribose 1-diphosphate → Nicotinate D-ribonucleotide + Diphosphate  (cytosol)
   Genes: Schaalia_hyovaginalis_BSM_389_WT_23D.RAST.CDS.1073

7. Nicotinate-Nucleotide Adenylyltransferase (NNATr), EC 2.7.7.1, 2.7.7.18
   ATP + H+ + Nicotinate D-ribonucleotide → Deamino-NAD+ + Diphosphate  (cytosol)
   Genes: Schaalia_hyovaginalis_BSM_389_WT_23D.RAST.CDS.1951

8. NAD synthase (nh3) (NADS1), EC 6.3.1.5, 6.3.5.1
   ATP + Deamino-NAD+ + Ammonium → AMP + H+ + NAD+ + Diphosphate  (cytosol)
   Genes: Schaalia_hyovaginalis_BSM_389_WT_23D.RAST.CDS.938

9. NAD Synthase (Glutamine-Hydrolysing) (NADS2), EC 6.3.5.1
   ATP + Deamino-NAD+ + L-glutamine + H2O → AMP + L-glutamate + H+ + NAD+ + Diphosphate  (cytosol)
   Genes: Schaalia_hyovaginalis_BSM_389_WT_23D.RAST.CDS.938

10. Nicotinate-nucleotide dimethylbenzimidazole phosphoribosyltransferase (NNDMBRT), EC 2.4.2.21
   5,6-Dimethylbenzimidazole + Nicotinate D-ribonucleotide → N1-(5-Phospho-alpha-D-ribosyl)-5,6-dimethylbenzimidazole + H+ + Nicotinate  (cytosol)

11. nucleotide phosphatase (NP1_r), EC 2.4.2.1
   H+ + Nicotinate + alpha-D-Ribose 1-phosphate ⇌ Nicotinate D-ribonucleoside + phosphate  (cytosol)
   Genes: Schaalia_hyovaginalis_BSM_389_WT_23D.RAST.CDS.1157 or Schaalia_hyovaginalis_BSM_389_WT_23D.RAST.CDS.929 or Schaalia_hyovaginalis_BSM_389_WT_23D.RAST.CDS.1666

12. Nicotinate D-Ribonucleotide Phosphohydrolase (NT5C), EC 3.1.3.-, 3.1.3.5
   H2O + Nicotinate D-ribonucleotide → Nicotinate D-ribonucleoside + phosphate  (cytosol)
   Genes: (Schaalia_hyovaginalis_BSM_389_WT_23D.RAST.CDS.920 or Schaalia_hyovaginalis_BSM_389_WT_23D.RAST.CDS.162) or Schaalia_hyovaginalis_BSM_389_WT_23D.RAST.CDS.987

13. NAD(P) transhydrogenase (B-specific) (THD1), EC 1.6.1.1
   NAD+ + NADPH ⇌ NADH + NADP+  (cytosol)
   Genes: Schaalia_hyovaginalis_BSM_389_WT_23D.RAST.CDS.509 or Schaalia_hyovaginalis_BSM_389_WT_23D.RAST.CDS.508

14. NAD(P) transhydrogenase (THD2), EC 1.6.1.1
   2 H+ [extracellular space] + NADH [cytosol] + NADP+ [cytosol] → 2 H+ [cytosol] + NAD+ [cytosol] + NADPH [cytosol]
   Genes: Schaalia_hyovaginalis_BSM_389_WT_23D.RAST.CDS.508 and Schaalia_hyovaginalis_BSM_389_WT_23D.RAST.CDS.509

Genes: Schaalia_hyovaginalis_BSM_389_WT_23D.RAST.CDS.1083, Schaalia_hyovaginalis_BSM_389_WT_23D.RAST.CDS.1590, Schaalia_hyovaginalis_BSM_389_WT_23D.RAST.CDS.938, Schaalia_hyovaginalis_BSM_389_WT_23D.RAST.CDS.1073, Schaalia_hyovaginalis_BSM_389_WT_23D.RAST.CDS.1600, Schaalia_hyovaginalis_BSM_389_WT_23D.RAST.CDS.1951, Schaalia_hyovaginalis_BSM_389_WT_23D.RAST.CDS.1157, Schaalia_hyovaginalis_BSM_389_WT_23D.RAST.CDS.929, Schaalia_hyovaginalis_BSM_389_WT_23D.RAST.CDS.1666, Schaalia_hyovaginalis_BSM_389_WT_23D.RAST.CDS.920, Schaalia_hyovaginalis_BSM_389_WT_23D.RAST.CDS.162, Schaalia_hyovaginalis_BSM_389_WT_23D.RAST.CDS.987, Schaalia_hyovaginalis_BSM_389_WT_23D.RAST.CDS.509, Schaalia_hyovaginalis_BSM_389_WT_23D.RAST.CDS.508